A KEGG organism pathway
Organism: Pseudomonas donghuensis (Prokaryotes > Bacteria > other Gammaproteobacteria > Pseudomonas)
Genes are placed on KEGG's reference pathway by orthology. The organism may not use every step.

[Interactions and regulation (reference wiring, genes placed by orthology)]
  BV82_0900 [cheA] activates BV82_0898 [cheY], BV82_0901 [cheB]/BV82_3199 [cheB] and BV82_0850 [cheV]/BV82_3916 [cheV]/BV82_4745 [cheV] by phosphorylation.
  BV82_0901 [cheB]/BV82_3199 [cheB] activates and inhibits BV82_2626 [mcp] group (BV82_2626 [mcp], BV82_2644 [mcp], BV82_2901 [mcp], BV82_0025 [mcp], BV82_0139 [mcp], BV82_0167 [mcp], BV82_0176 [mcp], BV82_0376 [mcp], BV82_1054 [mcp], BV82_1133 [mcp], BV82_1167 [mcp], BV82_3457 [mcp], BV82_3217 [mcp], BV82_3128 [mcp], BV82_5209 [mcp], BV82_5073 [mcp], BV82_3865 [mcp], BV82_3929 [mcp], BV82_4007 [mcp], BV82_4155 [mcp], BV82_4568 [mcp], BV82_1813 [mcp], BV82_1810 [mcp]) and BV82_0751 [aer] group (BV82_0751 [aer], BV82_3855 [aer], BV82_3938 [aer], BV82_4748 [aer]) by demethylation.
  BV82_0751 [aer] group activates the complex of BV82_0905 [cheW]/BV82_0906 [cheW] + BV82_0900 [cheA].
  BV82_2626 [mcp] group activates the complex of BV82_0905 [cheW]/BV82_0906 [cheW] + BV82_0900 [cheA].
  BV82_0898 [cheY] acts indirectly on the complex of fliN + fliM + fliG.
  The complex of fliN + fliM + fliG acts indirectly on the complex of motA/BV82_0902 [motA] + motB/motD.
  cheR/BV82_3200 [cheR]/BV82_1694 [cheR] activates and inhibits BV82_2626 [mcp] group and BV82_0751 [aer] group by methylation.
  BV82_0899 [cheZ] inhibits BV82_0898 [cheY] by dephosphorylation.
  fliN inhibits BV82_0898 [cheY] by dephosphorylation.
  D-Ribose activates BV82_3719 [rbsB].
  Dipeptide activates BV82_2167 [dppA] group (BV82_2167 [dppA], BV82_0294 [dppA], BV82_0296 [dppA], BV82_0298 [dppA]).

[Genes]
  BV82_2626: methyl-accepting chemotaxis protein [K03406]
  BV82_2644: methyl-accepting chemotaxis protein [K03406]
  BV82_2901: methyl-accepting chemotaxis protein [K03406]
  BV82_0025: methyl-accepting chemotaxis protein [K03406]
  BV82_0139: methyl-accepting chemotaxis protein [K03406]
  BV82_0167: PAS domain-containing methyl-accepting chemotaxis protein [K03406]
  BV82_0176: methyl-accepting chemotaxis protein [K03406]
  BV82_0376: methyl-accepting chemotaxis protein [K03406]
  BV82_1054: methyl-accepting chemotaxis protein [K03406]
  BV82_1133: methyl-accepting chemotaxis protein [K03406]
  BV82_1167: methyl-accepting chemotaxis protein [K03406]
  BV82_3457: methyl-accepting chemotaxis protein [K03406]
  BV82_3217: MCP four helix bundle domain-containing protein [K03406]
  BV82_3128: methyl-accepting chemotaxis protein [K03406]
  BV82_5209: cache domain-containing protein [K03406]
  BV82_5073: PAS domain-containing methyl-accepting chemotaxis protein [K03406]
  BV82_3865: methyl-accepting chemotaxis protein [K03406]
  BV82_3929: methyl-accepting chemotaxis protein [K03406]
  BV82_4007: methyl-accepting chemotaxis protein [K03406]
  BV82_4155: methyl-accepting chemotaxis protein [K03406]
  BV82_4568: methyl-accepting chemotaxis protein [K03406]
  BV82_1813: methyl-accepting chemotaxis protein [K03406]
  BV82_1810: methyl-accepting chemotaxis protein [K03406]
  BV82_0751: methyl-accepting chemotaxis protein [K03776]
  BV82_3855: methyl-accepting chemotaxis protein [K03776]
  BV82_3938: methyl-accepting chemotaxis protein [K03776]
  BV82_4748: methyl-accepting chemotaxis protein [K03776]
  BV82_3719: sugar ABC transporter substrate-binding protein [K10439]
  BV82_2167: ABC transporter substrate-binding protein [K12368]
  BV82_0294: ABC transporter substrate-binding protein [K12368]
  BV82_0296: ABC transporter substrate-binding protein [K12368]
  BV82_0298: ABC transporter substrate-binding protein [K12368]
  BV82_0900: chemotaxis protein CheA [K03407; EC 2.7.13.3]
  BV82_0905: CheW domain-containing protein [K03408]
  BV82_0906: chemotaxis protein CheW [K03408]
  BV82_0898: chemotaxis response regulator CheY [K03413]
  BV82_0899: protein phosphatase CheZ [K03414]
  BV82_0901: chemotaxis response regulator protein-glutamate methylesterase [K03412; EC 3.1.1.61, 3.5.1.44]
  BV82_3199: chemotaxis protein CheB [K03412; EC 3.1.1.61, 3.5.1.44]
  BV82_0850: chemotaxis protein CheV [K03415]
  BV82_3916: chemotaxis protein CheV [K03415]
  BV82_4745: chemotaxis protein CheV [K03415]
  cheR (BV82_0851): protein-glutamate O-methyltransferase CheR [K00575; EC 2.1.1.80]
  BV82_3200: protein-glutamate O-methyltransferase CheR [K00575; EC 2.1.1.80]
  BV82_1694: methyltransferase domain-containing protein [K00575; EC 2.1.1.80]
  fliG (BV82_0878): flagellar motor switch protein FliG [K02410]
  fliM (BV82_0887): flagellar motor switch protein FliM [K02416]
  fliN (BV82_0888): flagellar motor switch protein FliN [K02417]
  motA (BV82_2761): flagellar motor stator protein MotA [K02556]
  BV82_0902: flagellar motor protein [K02556]
  motB (BV82_2762): flagellar motor protein MotB [K02557]
  motD (BV82_0903): flagellar motor protein MotD [K02557]

This pathway is Bacterial chemotaxis - Pseudomonas donghuensis.
KEGG pathway pdw02030
Class: Cellular Processes > Cell motility
